Organism: Halalkalibacterium halodurans C-125, genome GCF_000011145.1 (Bacilli); 7 of 9 orthologous groups of one pathway present.

- NadB, Aspartate oxidase (COG0029; EC 1.4.3.16): AYT26_RS06370 (WP_010897386.1, 509 aa)
- NadA, Quinolinate synthase (COG0379; EC 2.5.1.72): AYT26_RS06380 (WP_010897388.1, 367 aa)
- NadC, Nicotinate-nucleotide pyrophosphorylase (COG0157; EC 2.4.2.19): AYT26_RS06375 (WP_010897387.1, 281 aa)
- PncB, Nicotinate phosphoribosyltransferase (COG1488; EC 6.3.4.21): AYT26_RS16335 (WP_010899390.1, 365 aa)
- NadD, Nicotinate mononucleotide adenylyltransferase (COG1057; EC 2.7.7.18): AYT26_RS06910 (WP_010897493.1, 207 aa)
- NadE, NAD+ synthase (COG0171; EC 6.3.1.5): AYT26_RS11560 (WP_010898441.1, 272 aa)
- PncC, Nicotinamide mononucleotide deamidase (COG1546; EC 3.5.1.42): AYT26_RS12045 (WP_010898538.1, 420 aa)
Not found in this genome: NadR (COG1056), NadR3 (COG3172)

Pathway or system: NAD biosynthesis.
